Exopolysaccharide biosynthesis - Staphylococcus equorum
KEGG pathway seqo00543
Organism: Staphylococcus equorum (Prokaryotes > Bacteria > Bacilli > Staphylococcus)
Projected from a reference pathway through KEGG orthologs, so not all of it need apply to this organism.
Only part of this genome's gene assignments is listed here.
Class: Metabolism > Glycan biosynthesis and metabolism

Genes
* SE1039_02850: serine acetyltransferase [K00640; EC 2.3.1.30]
* SE1039_05740: UDP-phosphate N-acetylglucosaminyl 1-phosphate transferase [K02851; EC 2.7.8.33, 2.7.8.35]
